One subsystem of EMBL GEMs Bacillus gottheilii FJAT 2394, a genome-scale metabolic model of Bacillus gottheilii FJAT 2394: 4 reactions and 3 genes.
The model file names no subsystems; reactions are grouped by the subsystem or pathway that their identifiers have in BiGG, VMH, KEGG or MetaCyc, so a group may be only a fragment of its pathway.

1. L-alanine dehydrogenase, EC 1.4.1.1
   L-Alanine + H2O + NAD+ => H+ + NADH + Ammonium + Pyruvate  (cytosol)
   Genes: WP_066442816.1

2. Glutamate synthase (Ferredoxin)
   2-Oxoglutarate + L-Glutamine + 2 H+ + Ferredoxin (reduced form 4:2) => 2 L-Glutamate + Ferredoxin (oxidized form 4:2)  (cytosol)
   Genes: WP_066451732.1

3. Ornithine transacetylase, EC 2.3.1.35
   N2-Acetyl-L-ornithine + L-Glutamate <=> N-Acetyl-L-glutamate + Ornithine  (cytosol)
   Genes: WP_066447777.1

4. Pyridoxal-5-phosphate synthase
   Glyceraldehyde 3-phosphate + L-Glutamine + Alpha-D-Ribose 5-phosphate => L-Glutamate + H+ + 3 H2O + Phosphate + Pyridoxal 5'-phosphate  (cytosol)

Genes: WP_066442816.1, WP_066451732.1, WP_066447777.1

Subsystem: Amino Acid Metabolism